Aminopropylcadaverine Biosynthesis (SMP0471074)

Organism: Parabacteroides sp. 20_3
Category: Metabolite Pathway / Metabolic
Propagated by homology from SMP0002053

Description:
Aminopropylcadaverine, a polyamine, is the final product of aminopropylcadaverine biosynthesis pathway. Polyamines are involved in protein synthesis, DNA and RNA related processes, as well as the facilitation of cell stress resistance and membrane integrity; therefore polyamines are essential for cell growth. In this pathway, L-lysine is produced by lysine biosynthesis, then lysine decarboxylase will convert L-lysine into cadaverine. In the final step, spermidine synthase will catalyze cadaverine and decarboxy-SAM to aminopropylcadaverine as well as 5'-Methylthioadenosine.

Proteins:
Uncharacterized protein

Genes in the diagram:
DXC95_03755

Compounds and other labels in the diagram:
5'-Methylthioadenosine; Aminopropylcadaverine; Cadaverine; Carbon dioxide; Decarboxy-SAM; Hydrogen Ion; L-Lysine; Protein